Methionine Metabolism in Anaerosporomusa subterranea RU4
Subsystem of EMBL GEMs Anaerosporomusa subterranea RU4, a genome-scale metabolic model of Anaerosporomusa subterranea RU4. It holds 18 reactions and 11 genes.
The model file names no subsystems; reactions are grouped by the subsystem or pathway that their identifiers have in BiGG, VMH, KEGG or MetaCyc, so a group may be only a fragment of its pathway.

1. Homoserine O trans acetylase (HSERTA), EC 2.3.1.31
   Acetyl-CoA + L-Homoserine ⇌ CoA + O Acetyl L homoserine  (cytosol)
   Genes: WP_066245418.1 or WP_066245430.1

2. O acetylhomoserine  thiol  lyase (AHSERL2), EC 2.5.1.49
   Hydrogen sulfide + O Acetyl L homoserine → Acetate + H+ + L-Homocysteine  (cytosol)
   Genes: WP_066242877.1 or WP_066245430.1

3. Adenosylhomocysteinase (AHCi), EC 3.3.1.1
   S-Adenosyl-L-homocysteine + H2O ⇌ Adenosine + L-Homocysteine  (cytosol)
   Genes: WP_066238986.1

4. Methionine synthase (METS), EC 2.1.1.13
   5-Methyltetrahydrofolate + L-Homocysteine → H+ + L-Methionine + 5,6,7,8-Tetrahydrofolate  (cytosol)
   Genes: WP_066243389.1

5. Methionine adenosyltransferase (METAT), EC 2.5.1.6
   ATP + H2O + L-Methionine → S-Adenosyl-L-methionine + Phosphate + Diphosphate  (cytosol)
   Genes: WP_066239138.1

6. Cytosine 5 methyltransferase (CYTOM), EC 2.1.1.37
   S-Adenosyl-L-methionine + Cytosine ⇌ S-Adenosyl-L-homocysteine + H+ + 5-Methylcytosine  (cytosol)

7. Methionine g lyase (METGL), EC 4.4.1.11
   H2O + L-Methionine → 2-Oxobutanoate + Ammonium + Methanethiol  (cytosol)
   Genes: WP_066238949.1 or WP_066245929.1

8. Methionine oxidation (spontaneous) (METOX1s)
   Hydrogen peroxide + L-Methionine → H2O + L-Methionine Sulfoxide  (cytosol)
   Genes: none (spontaneous)

9. L-methionine-S-oxide reductase (METSOXR1), EC 1.8.4.14
   L-Methionine Sulfoxide + Reduced thioredoxin → H2O + L-Methionine + Oxidized thioredoxin  (cytosol)
   Genes: WP_066244442.1

10. Methionine oxidation 2 (spontaneous) (METOX2s)
   Hydrogen peroxide + L-Methionine → H2O + L-methionine-R-sulfoxide  (cytosol)
   Genes: none (spontaneous)

11. L-methionine-R-sulfoxide reductase (METSOXR2), EC 1.8.4.14
   L-methionine-R-sulfoxide + Reduced thioredoxin → H2O + L-Methionine + Oxidized thioredoxin  (cytosol)
   Genes: WP_066244442.1

12. Metb1 (METB1), EC 2.5.1.48
   L-Cysteine + O Acetyl L homoserine → Acetate + L-Cystathionine + H+  (cytosol)
   Genes: WP_066242877.1

13. Cystathionine g lyase (CYSTGL), EC 4.4.1.1
   L-Cystathionine + H2O → 2-Oxobutanoate + L-Cysteine + Ammonium  (cytosol)
   Genes: WP_066245432.1

14. O-succinylhomoserine lyase (L-cysteine) (SHSL1), EC 2.5.1.48
   L-Cysteine + O-Succinyl-L-homoserine → L-Cystathionine + H+ + Succinate  (cytosol)
   Genes: WP_066242877.1 or WP_066245430.1

15. Cystathionine b-lyase (CYSTL), EC 4.4.1.8
   L-Cystathionine + H2O → L-Homocysteine + Ammonium + Pyruvate  (cytosol)
   Genes: WP_066245412.1 or WP_066245432.1

16. Homoserine O-succinyltransferase (HSST), EC 2.3.1.46
   L-Homoserine + Succinyl-CoA → CoA + O-Succinyl-L-homoserine  (cytosol)
   Genes: WP_066245418.1

17. O-succinylhomoserine lyase (H2S) (SHSL2r), EC 2.5.1.48
   Hydrogen sulfide + O-Succinyl-L-homoserine → H+ + L-Homocysteine + Succinate  (cytosol)
   Genes: WP_066242877.1 or WP_066245430.1

18. O succinylhomoserine lyase  elimination   reversible (SHSL4r), EC 4.2.99.9
   H2O + O-Succinyl-L-homoserine → 2-Oxobutanoate + H+ + Ammonium + Succinate  (cytosol)
   Genes: WP_066242877.1